Organism: Helopsaltes ochotensis. Proteins placed by automatic annotation (unreviewed entries).

Member: galactosylceramidase (EC 3.2.1.46); glucosylceramidase (EC 3.2.1.45). Genes: Gba_3 (LOCOCH_R00260, A0A7L1S982)
  cholesteryl 3-beta-D-glucoside + H2O = cholesterol + D-glucose [RHEA:11956]
  a beta-D-galactosyl-(1<->1')-N-acylsphing-4-enine + H2O = D-galactose + an N-acylsphing-4-enine [RHEA:14297]
  a beta-D-galactosyl-(1<->1')-N-acylsphing-4-enine + cholesterol = cholesteryl 3-beta-D-galactoside + an N-acylsphing-4-enine [RHEA:70235]
  1-(beta-D-galactosyl)-N-dodecanoylsphing-4-enine + cholesterol = cholesteryl 3-beta-D-galactoside + N-dodecanoylsphing-4-enine [RHEA:70255]
  a beta-D-glucosyl-(1<->1')-N-acylsphing-4-enine + cholesterol = cholesteryl 3-beta-D-glucoside + an N-acylsphing-4-enine [RHEA:58264]
  a beta-D-glucosyl-(1<->1')-N-acylsphing-4-enine + H2O = an N-acylsphing-4-enine + D-glucose [RHEA:13269]
  beta-D-glucosyl-N-(9Z-octadecenoyl)-sphing-4E-enine + cholesterol = N-(9Z-octadecenoyl)-sphing-4-enine + cholesteryl 3-beta-D-glucoside [RHEA:58324]
  a beta-D-xylosyl-(1<->1')-N-acylsphing-4-enine + cholesterol = cholesteryl 3-beta-D-xyloside + an N-acylsphing-4-enine [RHEA:70239]
  beta-D-glucosyl-N-octanoylsphing-4E-enine + cholesterol = N-octanoylsphing-4-enine + cholesteryl 3-beta-D-glucoside [RHEA:70303]
  beta-D-glucosyl-(1<->1')-N-(15Z-tetracosenoyl)-sphing-4-enine + cholesterol = N-(15Z-tetracosenoyl)-sphing-4-enine + cholesteryl 3-beta-D-glucoside [RHEA:70315]
  beta-D-glucosyl-(1<->1)-N-octadecanoylsphing-4-enine + cholesterol = cholesteryl 3-beta-D-glucoside + N-octadecanoylsphing-4-enine [RHEA:70311]
  beta-D-glucosyl-N-dodecanoylsphing-4-enine + cholesterol = N-dodecanoylsphing-4-enine + cholesteryl 3-beta-D-glucoside [RHEA:70307]
  beta-D-xylosyl-(1<->1')-N-(9Z-octadecenoyl)-sphing-4-enine + cholesterol = cholesteryl 3-beta-D-xyloside + N-(9Z-octadecenoyl)-sphing-4-enine [RHEA:70251]
Member: glucosylceramidase (EC 3.2.1.45); galactosylceramidase (EC 3.2.1.46). Genes: Gba_4 (LOCOCH_R00261, A0A7L1S409)
  a beta-D-glucosyl-(1<->1')-N-acylsphing-4-enine + H2O = an N-acylsphing-4-enine + D-glucose [RHEA:13269]
  a beta-D-glucosyl-(1<->1')-N-acylsphing-4-enine + cholesterol = cholesteryl 3-beta-D-glucoside + an N-acylsphing-4-enine [RHEA:58264]
  a beta-D-galactosyl-(1<->1')-N-acylsphing-4-enine + H2O = D-galactose + an N-acylsphing-4-enine [RHEA:14297]
  cholesteryl 3-beta-D-glucoside + H2O = cholesterol + D-glucose [RHEA:11956]
  1-(beta-D-galactosyl)-N-dodecanoylsphing-4-enine + cholesterol = cholesteryl 3-beta-D-galactoside + N-dodecanoylsphing-4-enine [RHEA:70255]
  a beta-D-galactosyl-(1<->1')-N-acylsphing-4-enine + cholesterol = cholesteryl 3-beta-D-galactoside + an N-acylsphing-4-enine [RHEA:70235]
  beta-D-glucosyl-N-(9Z-octadecenoyl)-sphing-4E-enine + cholesterol = N-(9Z-octadecenoyl)-sphing-4-enine + cholesteryl 3-beta-D-glucoside [RHEA:58324]
  beta-D-glucosyl-N-octanoylsphing-4E-enine + cholesterol = N-octanoylsphing-4-enine + cholesteryl 3-beta-D-glucoside [RHEA:70303]
  beta-D-glucosyl-(1<->1')-N-(15Z-tetracosenoyl)-sphing-4-enine + cholesterol = N-(15Z-tetracosenoyl)-sphing-4-enine + cholesteryl 3-beta-D-glucoside [RHEA:70315]
  a beta-D-xylosyl-(1<->1')-N-acylsphing-4-enine + cholesterol = cholesteryl 3-beta-D-xyloside + an N-acylsphing-4-enine [RHEA:70239]
  beta-D-glucosyl-N-dodecanoylsphing-4-enine + cholesterol = N-dodecanoylsphing-4-enine + cholesteryl 3-beta-D-glucoside [RHEA:70307]
  beta-D-xylosyl-(1<->1')-N-(9Z-octadecenoyl)-sphing-4-enine + cholesterol = cholesteryl 3-beta-D-xyloside + N-(9Z-octadecenoyl)-sphing-4-enine [RHEA:70251]
  beta-D-glucosyl-(1<->1)-N-octadecanoylsphing-4-enine + cholesterol = cholesteryl 3-beta-D-glucoside + N-octadecanoylsphing-4-enine [RHEA:70311]
Member: galactosylceramidase (EC 3.2.1.46); glucosylceramidase (EC 3.2.1.45). Genes: Gba_1 (LOCOCH_R00254, A0A7L1S4R0)
  a beta-D-galactosyl-(1<->1')-N-acylsphing-4-enine + H2O = D-galactose + an N-acylsphing-4-enine [RHEA:14297]
  cholesteryl 3-beta-D-glucoside + H2O = cholesterol + D-glucose [RHEA:11956]
  a beta-D-glucosyl-(1<->1')-N-acylsphing-4-enine + H2O = an N-acylsphing-4-enine + D-glucose [RHEA:13269]
  a beta-D-galactosyl-(1<->1')-N-acylsphing-4-enine + cholesterol = cholesteryl 3-beta-D-galactoside + an N-acylsphing-4-enine [RHEA:70235]
  1-(beta-D-galactosyl)-N-dodecanoylsphing-4-enine + cholesterol = cholesteryl 3-beta-D-galactoside + N-dodecanoylsphing-4-enine [RHEA:70255]
  a beta-D-glucosyl-(1<->1')-N-acylsphing-4-enine + cholesterol = cholesteryl 3-beta-D-glucoside + an N-acylsphing-4-enine [RHEA:58264]
  beta-D-glucosyl-N-(9Z-octadecenoyl)-sphing-4E-enine + cholesterol = N-(9Z-octadecenoyl)-sphing-4-enine + cholesteryl 3-beta-D-glucoside [RHEA:58324]
  beta-D-glucosyl-(1<->1)-N-octadecanoylsphing-4-enine + cholesterol = cholesteryl 3-beta-D-glucoside + N-octadecanoylsphing-4-enine [RHEA:70311]
  beta-D-glucosyl-N-dodecanoylsphing-4-enine + cholesterol = N-dodecanoylsphing-4-enine + cholesteryl 3-beta-D-glucoside [RHEA:70307]
  a beta-D-xylosyl-(1<->1')-N-acylsphing-4-enine + cholesterol = cholesteryl 3-beta-D-xyloside + an N-acylsphing-4-enine [RHEA:70239]
  beta-D-xylosyl-(1<->1')-N-(9Z-octadecenoyl)-sphing-4-enine + cholesterol = cholesteryl 3-beta-D-xyloside + N-(9Z-octadecenoyl)-sphing-4-enine [RHEA:70251]
  beta-D-glucosyl-N-octanoylsphing-4E-enine + cholesterol = N-octanoylsphing-4-enine + cholesteryl 3-beta-D-glucoside [RHEA:70303]
  beta-D-glucosyl-(1<->1')-N-(15Z-tetracosenoyl)-sphing-4-enine + cholesterol = N-(15Z-tetracosenoyl)-sphing-4-enine + cholesteryl 3-beta-D-glucoside [RHEA:70315]
Member: adrenodoxin-NADP(+) reductase (EC 1.18.1.6). Genes: Fdxr (LOCOCH_R00124, A0A7L1RES8)
  2 reduced [adrenodoxin] + NADP(+) + H(+) = 2 oxidized [adrenodoxin] + NADPH [RHEA:42312]
Member: glucosylceramidase (EC 3.2.1.45); galactosylceramidase (EC 3.2.1.46). Genes: Gba_0 (LOCOCH_R00253, A0A7L1S4Q0)
  a beta-D-glucosyl-(1<->1')-N-acylsphing-4-enine + cholesterol = cholesteryl 3-beta-D-glucoside + an N-acylsphing-4-enine [RHEA:58264]
  a beta-D-glucosyl-(1<->1')-N-acylsphing-4-enine + H2O = an N-acylsphing-4-enine + D-glucose [RHEA:13269]
  1-(beta-D-galactosyl)-N-dodecanoylsphing-4-enine + cholesterol = cholesteryl 3-beta-D-galactoside + N-dodecanoylsphing-4-enine [RHEA:70255]
  beta-D-glucosyl-N-(9Z-octadecenoyl)-sphing-4E-enine + cholesterol = N-(9Z-octadecenoyl)-sphing-4-enine + cholesteryl 3-beta-D-glucoside [RHEA:58324]
  a beta-D-galactosyl-(1<->1')-N-acylsphing-4-enine + H2O = D-galactose + an N-acylsphing-4-enine [RHEA:14297]
  cholesteryl 3-beta-D-glucoside + H2O = cholesterol + D-glucose [RHEA:11956]
  a beta-D-galactosyl-(1<->1')-N-acylsphing-4-enine + cholesterol = cholesteryl 3-beta-D-galactoside + an N-acylsphing-4-enine [RHEA:70235]
  beta-D-glucosyl-N-octanoylsphing-4E-enine + cholesterol = N-octanoylsphing-4-enine + cholesteryl 3-beta-D-glucoside [RHEA:70303]
  beta-D-glucosyl-(1<->1')-N-(15Z-tetracosenoyl)-sphing-4-enine + cholesterol = N-(15Z-tetracosenoyl)-sphing-4-enine + cholesteryl 3-beta-D-glucoside [RHEA:70315]
  beta-D-glucosyl-N-dodecanoylsphing-4-enine + cholesterol = N-dodecanoylsphing-4-enine + cholesteryl 3-beta-D-glucoside [RHEA:70307]
  a beta-D-xylosyl-(1<->1')-N-acylsphing-4-enine + cholesterol = cholesteryl 3-beta-D-xyloside + an N-acylsphing-4-enine [RHEA:70239]
  beta-D-glucosyl-(1<->1)-N-octadecanoylsphing-4-enine + cholesterol = cholesteryl 3-beta-D-glucoside + N-octadecanoylsphing-4-enine [RHEA:70311]
  beta-D-xylosyl-(1<->1')-N-(9Z-octadecenoyl)-sphing-4-enine + cholesterol = cholesteryl 3-beta-D-xyloside + N-(9Z-octadecenoyl)-sphing-4-enine [RHEA:70251]
Member: glucosylceramidase (EC 3.2.1.45); galactosylceramidase (EC 3.2.1.46). Genes: Gba_2 (LOCOCH_R00258, A0A7L1S145)
  1-(beta-D-galactosyl)-N-dodecanoylsphing-4-enine + cholesterol = cholesteryl 3-beta-D-galactoside + N-dodecanoylsphing-4-enine [RHEA:70255]
  beta-D-glucosyl-N-(9Z-octadecenoyl)-sphing-4E-enine + cholesterol = N-(9Z-octadecenoyl)-sphing-4-enine + cholesteryl 3-beta-D-glucoside [RHEA:58324]
  a beta-D-galactosyl-(1<->1')-N-acylsphing-4-enine + cholesterol = cholesteryl 3-beta-D-galactoside + an N-acylsphing-4-enine [RHEA:70235]
  a beta-D-glucosyl-(1<->1')-N-acylsphing-4-enine + H2O = an N-acylsphing-4-enine + D-glucose [RHEA:13269]
  cholesteryl 3-beta-D-glucoside + H2O = cholesterol + D-glucose [RHEA:11956]
  a beta-D-galactosyl-(1<->1')-N-acylsphing-4-enine + H2O = D-galactose + an N-acylsphing-4-enine [RHEA:14297]
  a beta-D-glucosyl-(1<->1')-N-acylsphing-4-enine + cholesterol = cholesteryl 3-beta-D-glucoside + an N-acylsphing-4-enine [RHEA:58264]
  beta-D-xylosyl-(1<->1')-N-(9Z-octadecenoyl)-sphing-4-enine + cholesterol = cholesteryl 3-beta-D-xyloside + N-(9Z-octadecenoyl)-sphing-4-enine [RHEA:70251]
  beta-D-glucosyl-(1<->1)-N-octadecanoylsphing-4-enine + cholesterol = cholesteryl 3-beta-D-glucoside + N-octadecanoylsphing-4-enine [RHEA:70311]
  beta-D-glucosyl-N-dodecanoylsphing-4-enine + cholesterol = N-dodecanoylsphing-4-enine + cholesteryl 3-beta-D-glucoside [RHEA:70307]
  beta-D-glucosyl-N-octanoylsphing-4E-enine + cholesterol = N-octanoylsphing-4-enine + cholesteryl 3-beta-D-glucoside [RHEA:70303]
  beta-D-glucosyl-(1<->1')-N-(15Z-tetracosenoyl)-sphing-4-enine + cholesterol = N-(15Z-tetracosenoyl)-sphing-4-enine + cholesteryl 3-beta-D-glucoside [RHEA:70315]
  a beta-D-xylosyl-(1<->1')-N-acylsphing-4-enine + cholesterol = cholesteryl 3-beta-D-xyloside + an N-acylsphing-4-enine [RHEA:70239]
Other members. Genes: Star (LOCOCH_R01636, A0A7L1RNB1)

Pathway: cholesterol metabolism (steroid metabolism) in Helopsaltes ochotensis.
